Organism: Bos taurus

Inferred computationally, by protein orthology, from the curated human pathway; names of forms and residue numbers follow that pathway's proteins.

Steps (the source gives no order):

Step 1: SLCO1B3 transports ALB:(GCCA, TCCA) from extracellular region to cytosol
Equation: GCCA, TCCA [extracellular region] → GCCA, TCCA [cytosol]
Catalyst: SLCO1B3 homologue F1MYV0 [plasma membrane], bile acid transmembrane transporter activity
Where:
  GCCA, TCCA = any of GCCA, TCCA
  GCCA = glycocholate
  TCCA = taurocholate
Evidence (PubMed): 14699511, 11159893, 12663868
Follows, from another pathway: Efflux of bile salts from enterocytes to portal system by MRP3
Leads on, in another pathway, to: ABCB11 transports bile salts from cytosol to extracellular region

Step 2: SLCO2B1 has a narrow substrate specificity
Equation: SLCO2B1 substrates [extracellular region] → SLCO2B1 substrates [cytosol]
Catalyst: SLCO2B1 [plasma membrane], secondary active transmembrane transporter activity
Where:
  SLCO2B1 substrates = any of E1S, BSP, DHEA-SO4
  E1S = estrone 3-sulfate(1-)
  BSP = bromosulfophthalein
  DHEA-SO4 = dehydroepiandrosterone sulfate(1-)
Evidence (PubMed): 11159893

Step 3: SLCO1A2 transports
Equation: bile salts and acids [extracellular region] → bile salts and acids [cytosol]
Catalyst: SLCO1A2 [plasma membrane], bile acid transmembrane transporter activity
Where:
  bile salts and acids = any of CCA, GCCA, TCCA, CDCA, GCDCA, TCDCA
  CCA = cholate
  CDCA = chenodeoxycholate
  GCDCA = glycochenodeoxycholate
  TCDCA = taurochenodeoxycholate
Evidence (PubMed): 14699511, 12663868, 7557095
Follows, from another pathway: Efflux of bile salts from enterocytes to portal system by MRP3
Leads on, in another pathway, to: Cytosolic cholate and chenodeoxycholate are conjugated with Coenzyme A (SLC27A5 BACS); ABCB11 transports bile salts from cytosol to extracellular region

Step 4: SLCOs, SLC16A2 transport T3,T4 from extracellular region to cytosol
Equation: T3,T4 [extracellular region] → T3,T4 [cytosol]
Catalyst: SLCOs, SLC16A2 dimer [plasma membrane], thyroid hormone transmembrane transporter activity
Where:
  T3,T4 = any of T3, T4
  T3 = 3,3',5-triiodo-L-thyronine zwitterion
  T4 = L-thyroxine zwitterion
  SLCOs, SLC16A2 dimer = any of SLCO1B1 homologue F1MYV0, SLCO1C1, SLCO4A1, SLC16A2 dimer
  SLC16A2 dimer = complex of 2 SLC16A2
Evidence (PubMed): 10358072, 11316767, 12351693, 19797118, 25527620, 10601278, 30343886

Step 5: SLCO1B1 transports T3,T4 from extracellular region to cytosol
Equation: T3,T4 [extracellular region] → T3,T4 [cytosol]
Catalyst: SLCO1B1 homologue F1MYV0 [plasma membrane], thyroid hormone transmembrane transporter activity
Evidence (PubMed): 10358072, 11316767, 10601278

Step 6: SLCO3A1 isoform 1 has a broad substrate specificity
Equation: SLCO3A1 substrates [extracellular region] → SLCO3A1 substrates [cytosol]
Catalyst: SLCO3A1 [plasma membrane], secondary active transmembrane transporter activity
Where:
  SLCO3A1 substrates = any of PGE1, PGE2, T4, AVP(20-28)
  PGE1 = prostaglandin E1
  PGE2 = prostaglandin E2(1-)
Evidence (PubMed): 16971491

Step 7: SLCO4C1 mediates the transport of digoxin
Equation: DIGX [extracellular region] → DIGX [cytosol]
Catalyst: SLCO4C1 [plasma membrane], secondary active transmembrane transporter activity
Where:
  DIGX = digoxin
Evidence (PubMed): 14993604

Step 8: PGT transports prostaglandins
Equation: PGT substrates [extracellular region] → PGT substrates [cytosol]
Catalyst: SLCO2A1 [plasma membrane], prostaglandin transmembrane transporter activity
Where:
  PGT substrates = any of PGD2, PGE1, PGE2, PGF2a
  PGD2 = prostaglandin D2(1-)
  PGF2a = prostaglandin F2alpha(1-)
Evidence (PubMed): 8787677

Step 9: Transport (influx) of glycocholate and taurocholate by OATP-C
Equation: GCCA, TCCA [extracellular region] → GCCA, TCCA [cytosol]
Catalyst: SLCO1B1 homologue F1MYV0 [plasma membrane], bile acid transmembrane transporter activity
Evidence (PubMed): 10358072, 14699511, 11159893, 12663868, 10601278
Follows, from another pathway: Efflux of bile salts from enterocytes to portal system by MRP3
Leads on, in another pathway, to: ABCB11 transports bile salts from cytosol to extracellular region

Genes (10): AVP, F1MYV0, SLC16A2, SLCO1A2, SLCO1C1, SLCO2A1, SLCO2B1, SLCO3A1, SLCO4A1, SLCO4C1

Pathway: Transport of organic anions
Reactome R-BTA-879518; GO: sodium-independent organic anion transport (GO:0043252)

Parent pathway: SLC-mediated transport of organic anions

Evidence (PubMed): 14579113